A KEGG organism pathway
Organism: Pectobacterium odoriferum (Prokaryotes > Bacteria > Enterobacteria > Pectobacterium)
Projected from a reference pathway through KEGG orthologs, so not all of it need apply to this organism.

[Reaction sequence 1]
1. Pyruvate + Thiamin diphosphate => 2-(alpha-Hydroxyethyl)thiamine diphosphate. Pyruvate + Thiamin diphosphate <=> 2-(alpha-Hydroxyethyl)thiamine diphosphate + CO2 (R00014, EC 1.2.4.1). Catalysed by pyruvate dehydrogenase E1 component: aceE (BCS7_17875).
2. 2-(alpha-Hydroxyethyl)thiamine diphosphate + Enzyme N6-(lipoyl)lysine <=> [Dihydrolipoyllysine-residue acetyltransferase] S-acetyldihydrolipoyllysine + Thiamin diphosphate (R03270, EC 1.2.4.1). Catalysed by pyruvate dehydrogenase E1 component: aceE.
3. [Dihydrolipoyllysine-residue acetyltransferase] S-acetyldihydrolipoyllysine => Acetyl-CoA + Enzyme N6-(dihydrolipoyl)lysine. Acetyl-CoA + Enzyme N6-(dihydrolipoyl)lysine <=> CoA + [Dihydrolipoyllysine-residue acetyltransferase] S-acetyldihydrolipoyllysine (R02569, EC 2.3.1.12). Catalysed by pyruvate dehydrogenase E2 component (dihydrolipoyllysine-residue acetyltransferase): aceF (BCS7_17870).
Alternative to steps 1-3: Pyruvate => Acetyl-CoA. Pyruvate + CoA + NAD+ <=> Acetyl-CoA + CO2 + NADH + H+ (R00209, EC 1.2.1.104). Catalysed by pyruvate dehydrogenase E1 component: aceE; dihydrolipoyl dehydrogenase: BCS7_17865; pyruvate dehydrogenase E2 component (dihydrolipoyllysine-residue acetyltransferase): aceF. Alternatively: 2 Reduced ferredoxin + Acetyl-CoA + CO2 + 2 H+ <=> 2 Oxidized ferredoxin + Pyruvate + CoA (R01196, EC 1.2.7.1). Catalysed by pyruvate-ferredoxin/flavodoxin oxidoreductase: BCS7_03540. Alternatively: Pyruvate + CoA + Oxidized flavodoxin <=> Acetyl-CoA + CO2 + Reduced flavodoxin (R10866, EC 1.2.8.1). Catalysed by pyruvate-ferredoxin/flavodoxin oxidoreductase: BCS7_03540.
4. Enzyme N6-(dihydrolipoyl)lysine <=> Enzyme N6-(lipoyl)lysine. Enzyme N6-(dihydrolipoyl)lysine + NAD+ <=> Enzyme N6-(lipoyl)lysine + NADH + H+ (R07618, EC 1.8.1.4). Catalysed by dihydrolipoyl dehydrogenase: BCS7_17865.

[Reaction sequence 2]
1. Octanoyl-[acp] => [Lipoyl-carrier protein E2]-N6-octanoyl-L-lysine. Octanoyl-[acp] + Lipoyl-carrier protein E2 <=> [Lipoyl-carrier protein E2]-N6-octanoyl-L-lysine + Acyl-carrier protein (R12427, EC 2.3.1.181). Catalysed by lipoyl(octanoyl) transferase: BCS7_06035.
2. [Lipoyl-carrier protein E2]-N6-octanoyl-L-lysine => Enzyme N6-(dihydrolipoyl)lysine. [Lipoyl-carrier protein E2]-N6-octanoyl-L-lysine + [Fe-S] cluster scaffold protein carrying a [4Fe-4S]2+ cluster + 2 S-Adenosyl-L-methionine + 2 Reduced [2Fe-2S] ferredoxin + 8 H+ <=> Enzyme N6-(dihydrolipoyl)lysine + [Fe-S] cluster scaffold protein + 2 Hydrogen sulfide + 4 Fe2+ + 2 L-Methionine + 2 5'-Deoxyadenosine + 2 Oxidized [2Fe-2S] ferredoxin (R12423, EC 2.8.1.8). Catalysed by lipoyl synthase: BCS7_06030.
3. From the substrate of step 1: Octanoyl-[acp] => [Glycine cleavage system H]-N6-octanoyl-L-lysine. Octanoyl-[acp] + Glycine cleavage system H <=> [Glycine cleavage system H]-N6-octanoyl-L-lysine + Acyl-carrier protein (R12428, EC 2.3.1.181). Catalysed by lipoyl(octanoyl) transferase: BCS7_06035.
4. [Glycine cleavage system H]-N6-octanoyl-L-lysine => Dihydrolipoylprotein. [Glycine cleavage system H]-N6-octanoyl-L-lysine + [Fe-S] cluster scaffold protein carrying a [4Fe-4S]2+ cluster + 2 S-Adenosyl-L-methionine + 2 Reduced [2Fe-2S] ferredoxin + 8 H+ <=> Dihydrolipoylprotein + [Fe-S] cluster scaffold protein + 2 Hydrogen sulfide + 4 Fe2+ + 2 L-Methionine + 2 5'-Deoxyadenosine + 2 Oxidized [2Fe-2S] ferredoxin (R12424, EC 2.8.1.8). Catalysed by lipoyl synthase: BCS7_06030.

[Reaction sequence 3]
1. Glycine + Lipoylprotein <=> [Protein]-S8-aminomethyldihydrolipoyllysine + CO2 (R03425, EC 1.4.4.2). Catalysed by glycine cleavage system P protein (glycine dehydrogenase): BCS7_03190.
2. [Protein]-S8-aminomethyldihydrolipoyllysine + Tetrahydrofolate <=> Dihydrolipoylprotein + 5,10-Methylenetetrahydrofolate + Ammonia (R04125, EC 2.1.2.10). Catalysed by glycine cleavage system T protein (aminomethyltransferase): gcvT (BCS7_03180).
3. Dihydrolipoylprotein <=> Lipoylprotein. Dihydrolipoylprotein + NAD+ <=> Lipoylprotein + NADH + H+ (R03815, EC 1.8.1.4). Catalysed by dihydrolipoyl dehydrogenase: BCS7_17865.
4. From the substrate of step 2: Glycine + Tetrahydrofolate => Ammonia + 5,10-Methylenetetrahydrofolate. Glycine + Tetrahydrofolate + NAD+ <=> 5,10-Methylenetetrahydrofolate + Ammonia + CO2 + NADH + H+ (R01221, EC 1.4.1.27). Catalysed by glycine cleavage system P protein (glycine dehydrogenase): BCS7_03190; dihydrolipoyl dehydrogenase: BCS7_17865; glycine cleavage system T protein (aminomethyltransferase): gcvT; glycine cleavage system H protein: BCS7_03185.

[Further reactions]
2-Oxoglutarate + Thiamin diphosphate => 3-Carboxy-1-hydroxypropyl-ThPP. 2-Oxoglutarate + Thiamin diphosphate <=> 3-Carboxy-1-hydroxypropyl-ThPP + CO2 (R00621, EC 1.2.4.2). Catalysed by 2-oxoglutarate dehydrogenase E1 component: BCS7_06360.
3-Carboxy-1-hydroxypropyl-ThPP + Enzyme N6-(lipoyl)lysine <=> [Dihydrolipoyllysine-residue succinyltransferase] S-succinyldihydrolipoyllysine + Thiamin diphosphate (R03316, EC 1.2.4.2). Catalysed by 2-oxoglutarate dehydrogenase E1 component: BCS7_06360.
[Dihydrolipoyllysine-residue succinyltransferase] S-glutaryldihydrolipoyllysine => Enzyme N6-(dihydrolipoyl)lysine + Glutaryl-CoA. Glutaryl-CoA + Enzyme N6-(dihydrolipoyl)lysine <=> CoA + [Dihydrolipoyllysine-residue succinyltransferase] S-glutaryldihydrolipoyllysine (R02571, EC 2.3.1.61). Catalysed by 2-oxoglutarate dehydrogenase E2 component (dihydrolipoamide succinyltransferase): BCS7_06365.
[Dihydrolipoyllysine-residue succinyltransferase] S-succinyldihydrolipoyllysine => Succinyl-CoA + Enzyme N6-(dihydrolipoyl)lysine. Succinyl-CoA + Enzyme N6-(dihydrolipoyl)lysine <=> CoA + [Dihydrolipoyllysine-residue succinyltransferase] S-succinyldihydrolipoyllysine (R02570, EC 2.3.1.61). Catalysed by 2-oxoglutarate dehydrogenase E2 component (dihydrolipoamide succinyltransferase): BCS7_06365.
(R)-Lipoate => Lipoyl-AMP. ATP + (R)-Lipoate <=> Diphosphate + Lipoyl-AMP (R07770, EC 6.3.1.20). Catalysed by lipoate---protein ligase: lplA (BCS7_12375).
Octanoic acid => [Lipoyl-carrier protein E2]-N6-octanoyl-L-lysine. ATP + Octanoic acid + Lipoyl-carrier protein E2 <=> [Lipoyl-carrier protein E2]-N6-octanoyl-L-lysine + AMP + Diphosphate (R12429, EC 6.3.1.20). Catalysed by lipoate---protein ligase: lplA.
(R)-Lipoate => Lipoylprotein. ATP + (R)-Lipoate + Glycine cleavage system H <=> Lipoylprotein + AMP + Diphosphate (R12433, EC 6.3.1.20). Catalysed by lipoate---protein ligase: lplA.
Dihydrolipoate => Dihydrolipoyl-AMP. ATP + Dihydrolipoate <=> Dihydrolipoyl-AMP + Diphosphate (R12434). Catalysed by lipoate---protein ligase: lplA.
(R)-Lipoate => Enzyme N6-(lipoyl)lysine. ATP + (R)-Lipoate + Lipoyl-carrier protein E2 <=> Enzyme N6-(lipoyl)lysine + AMP + Diphosphate (R12449, EC 6.3.1.20). Catalysed by lipoate---protein ligase: lplA.

This pathway is Lipoic acid metabolism - Pectobacterium odoriferum.
KEGG pathway pcv00785
Class: Metabolism > Metabolism of cofactors and vitamins

[Modules complete in this genome]
Glycine cleavage system (M00621)
Pyruvate oxidation, pyruvate => acetyl-CoA (M00307)
Lipoic acid biosynthesis, plants and bacteria, octanoyl-ACP => dihydrolipoyl-E2/H (M00881)
